Lipoprotein biosynthesis (signal peptide cleavage) in Alteromonas australica

Class: Protein modification. Proteins placed by automatic annotation (unreviewed entries).

Other members. Genes: lspA (EP13_12765, A0A075P0X4)
